# Acarbose and validamycin biosynthesis - Desulfoglaeba alkanexedens
KEGG pathway dax00525
Organism: Desulfoglaeba alkanexedens (Prokaryotes > Bacteria > Thermodesulfobacteriota > Desulfoglaeba)
Projected from a reference pathway through KEGG orthologs, so not all of it need apply to this organism.
Class: Metabolism > Biosynthesis of other secondary metabolites

Reactions:
D-Glucose 1-phosphate => dTDP-glucose. dTTP + D-Glucose 1-phosphate <=> Diphosphate + dTDP-glucose (R02328, EC 2.7.7.24). Catalysed by glucose-1-phosphate thymidylyltransferase: rfbA (FDQ92_02250).
dTDP-glucose => dTDP-4-oxo-6-deoxy-D-glucose. dTDP-glucose <=> dTDP-4-oxo-6-deoxy-D-glucose + H2O (R06513, EC 4.2.1.46). Catalysed by dTDP-glucose 4,6-dehydratase: rfbB (FDQ92_02260).
